# Protein translocation > nucleus > nucleocytoplasmic transport > nuclear transport receptor activities > export karyopherin (XPO2)

Organism: Beta vulgaris subsp. vulgaris
Source: MapMan bin assignment (MapMan store resource 534)

Genes assigned to this bin (2):
- bv6_153240_xunw
- bv8_195450_qzus

Identifier: 23.5.2.1.8
Parent bin: Protein translocation > nucleus > nucleocytoplasmic transport > nuclear transport receptor activities
